Metabolism of vitamins and cofactors

Organism: Plasmodium falciparum
Source: Reactome R-PFA-196854; GO: metabolic process (GO:0008152)

Inferred computationally, by protein orthology, from the curated human pathway; names of forms and residue numbers follow that pathway's proteins.

Part of: Metabolism
Sub-pathways:
- Metabolism of cofactors
- Metabolism of water-soluble vitamins and cofactors

Genes (sub-pathways included) (29): C6KT01, GAP50, HT1, IscS, PF14_0570, PF3D7_0202700, PF3D7_0412300, PF3D7_0607500, PF3D7_0628000, PF3D7_0629100, PF3D7_0630700, PF3D7_0811100, PF3D7_0816100, PF3D7_0913300, PF3D7_0919500, PF3D7_0924300, PF3D7_0926700, PF3D7_1015000, PF3D7_1026900, PF3D7_1143900, PF3D7_1224000, PF3D7_1245000, PF3D7_1342100, PF3D7_1359100, PF3D7_1365400, PF3D7_1420600, PF3D7_1428700, PF3D7_1443700, PF3D7_1469600